Assembly of the 9+0 primary cilium

Organism: Gallus gallus
Source: Reactome R-GGA-9975921

Inferred computationally, by protein orthology, from the curated human pathway; names of forms and residue numbers follow that pathway's proteins.

Parent pathway: Cilium Assembly
Sub-pathways:
- Anchoring of the basal body to the plasma membrane
- Cargo trafficking to the periciliary membrane
- Intraflagellar transport

PMID: 25047619, 24296415, 20395968, 23351793, 19602418, 22389062, 22118932, 23945166

Participating genes (sub-pathways included) (149): A0A8V0ZJZ3, ACTR1A, AHI1, AKAP9, ALMS1, ARF4, ARL13B, ARL3, ASAP1, B9D1, BBS2, BBS4, BBS5, BBS7, BBS9, C2CD3, CC2D2A, CCP110, CDK1, CDK5RAP2, CENPJ, CEP131, CEP135, CEP152, CEP162, CEP164, CEP192, CEP250, CEP290, CEP41, CEP43, CEP57, CEP63, CEP70, CEP76, CEP78, CEP83, CEP89, CEP97, CETN2, CKAP5, CLASP1, CLUAP1, CNGA2, CNGA4, CSNK1D, CSNK1E, DCTN1, DCTN2, DCTN3, DYL2, DYNC1H1, DYNC1I2, DYNC2LI1, DYNLL2, DYNLRB1, DYNLRB2, EXOC1, EXOC2, EXOC3, EXOC4, EXOC5, EXOC6, EXOC7, EXOC8, FBF1, FOPNL, GBF1, HAUS1, HAUS2, HAUS3, HAUS6, HAUS8, HSP90AA1, HSPB11, IFT122, IFT140, IFT172, IFT20, IFT43, IFT46, IFT52, IFT56, IFT57, IFT70A, IFT74, IFT80, IFT81, IFT88, INPP5E, IQCB1, KIF24, KIF3A, KIF3C, KIFAP3, LOC420480, LZTFL1, MKS1, NDE1, NEDD1, NEK2, NPHP1, NPHP3, NPHP4, ODF2, PAFAH1B1, PCM1, PCNT, PDE6D, PKD1, PLK1, PLK4, PRKAR2B, RAB11A, RAB11FIP3, RAB3IP, RAB8A, RCJMB04_3m6, RCJMB04_4e2, RHO, RP2, RPGRIP1L, SCLT1, SDCCAG8, SEPTIN2, SFI1, TCTE3, TCTEX1D1, TCTN1, TCTN2, TCTN3, TMEM216, TMEM67, TRAF3IP1, TRIP11, TTBK2, TTC21B, TTC8, TUB4A, TUBA1A, TUBB4B, TUBG1, UNC119B, WDR19, WDR34, WDR35, WDR60, YWHAE, YWHAG